A KEGG organism pathway
Organism: Euzebyella marina (Prokaryotes > Bacteria > Bacteroidota > Euzebyella)
Genes are placed on KEGG's reference pathway by orthology. The organism may not use every step.

Reaction sequence 1:
1) L-Aspartate => 4-Phospho-L-aspartate. ATP + L-Aspartate <=> ADP + 4-Phospho-L-aspartate (R00480, EC 2.7.2.4). Catalysed by aspartate kinase: D1013_18750; bifunctional aspartokinase / homoserine dehydrogenase 1: D1013_08150, D1013_05315.
2) 4-Phospho-L-aspartate => L-Aspartate 4-semialdehyde. L-Aspartate 4-semialdehyde + Orthophosphate + NADP+ <=> 4-Phospho-L-aspartate + NADPH + H+ (R02291, EC 1.2.1.11). Catalysed by aspartate-semialdehyde dehydrogenase: D1013_00275.
3) L-Aspartate 4-semialdehyde => (2S,4S)-4-Hydroxy-2,3,4,5-tetrahydrodipicolinate. L-Aspartate 4-semialdehyde + Pyruvate <=> (2S,4S)-4-Hydroxy-2,3,4,5-tetrahydrodipicolinate + H2O (R10147, EC 4.3.3.7). Catalysed by 4-hydroxy-tetrahydrodipicolinate synthase: D1013_11105.
4) (2S,4S)-4-Hydroxy-2,3,4,5-tetrahydrodipicolinate => 2,3,4,5-Tetrahydrodipicolinate. 2,3,4,5-Tetrahydrodipicolinate + NAD+ + H2O <=> (2S,4S)-4-Hydroxy-2,3,4,5-tetrahydrodipicolinate + NADH + H+ (R04198, EC 1.17.1.8). Catalysed by 4-hydroxy-tetrahydrodipicolinate reductase: dapB (D1013_14430). Alternatively: 2,3,4,5-Tetrahydrodipicolinate + NADP+ + H2O <=> (2S,4S)-4-Hydroxy-2,3,4,5-tetrahydrodipicolinate + NADPH + H+ (R04199, EC 1.17.1.8). Catalysed by 4-hydroxy-tetrahydrodipicolinate reductase: dapB.
5) 2,3,4,5-Tetrahydrodipicolinate <=> LL-2,6-Diaminoheptanedioate. LL-2,6-Diaminoheptanedioate + 2-Oxoglutarate <=> 2,3,4,5-Tetrahydrodipicolinate + L-Glutamate + H2O (R07613, EC 2.6.1.83). Catalysed by LL-diaminopimelate aminotransferase: D1013_05430.
6) LL-2,6-Diaminoheptanedioate <=> meso-2,6-Diaminoheptanedioate (R02735, EC 5.1.1.7). Catalysed by diaminopimelate epimerase: D1013_11005.
7) meso-2,6-Diaminoheptanedioate => L-Lysine. meso-2,6-Diaminoheptanedioate <=> L-Lysine + CO2 (R00451, EC 4.1.1.20). Catalysed by diaminopimelate decarboxylase: lysA (D1013_15835), D1013_08810.

Reaction sequence 2 (genes listed for only part of it):
1) L-Aspartate => 4-Phospho-L-aspartate. Reaction R00480 (D1013_18750, D1013_08150, D1013_05315), as in step 1 of reaction sequence 1.
2) 4-Phospho-L-aspartate => L-Aspartate 4-semialdehyde. Reaction R02291 (D1013_00275), as in step 2 of reaction sequence 1.
3) L-Aspartate 4-semialdehyde => (2S,4S)-4-Hydroxy-2,3,4,5-tetrahydrodipicolinate. Reaction R10147 (D1013_11105), as in step 3 of reaction sequence 1.
4) (2S,4S)-4-Hydroxy-2,3,4,5-tetrahydrodipicolinate => 2,3,4,5-Tetrahydrodipicolinate. Reaction R04198 (dapB), as in step 4 of reaction sequence 1. Alternatively: Reaction R04199 (dapB), as in step 4 of reaction sequence 1.
5) 2,3,4,5-Tetrahydrodipicolinate => N-Succinyl-2-L-amino-6-oxoheptanedioate. Succinyl-CoA + 2,3,4,5-Tetrahydrodipicolinate + H2O <=> CoA + N-Succinyl-2-L-amino-6-oxoheptanedioate (R04365, EC 2.3.1.117). Catalysed by 2,3,4,5-tetrahydropyridine-2,6-dicarboxylate N-succinyltransferase: D1013_15665.
6) N-Succinyl-2-L-amino-6-oxoheptanedioate <=> N-Succinyl-LL-2,6-diaminoheptanedioate. N-Succinyl-LL-2,6-diaminoheptanedioate + 2-Oxoglutarate <=> N-Succinyl-2-L-amino-6-oxoheptanedioate + L-Glutamate (R04475, EC 2.6.1.17). Catalysed by acetylornithine/N-succinyldiaminopimelate aminotransferase: D1013_18210, D1013_14620.
7) N-Succinyl-LL-2,6-diaminoheptanedioate => LL-2,6-Diaminoheptanedioate. Reaction R02734. No gene is listed for this step.
8) LL-2,6-Diaminoheptanedioate <=> meso-2,6-Diaminoheptanedioate. Reaction R02735 (D1013_11005), as in step 6 of reaction sequence 1.
9) meso-2,6-Diaminoheptanedioate => L-Lysine. Reaction R00451 (lysA, D1013_08810), as in step 7 of reaction sequence 1.

Further reactions:
- meso-2,6-Diaminoheptanedioate => UDP-N-acetylmuramoyl-L-alanyl-gamma-D-glutamyl-meso-2,6-diaminopimelate. ATP + UDP-N-acetylmuramoyl-L-alanyl-D-glutamate + meso-2,6-Diaminoheptanedioate <=> ADP + Orthophosphate + UDP-N-acetylmuramoyl-L-alanyl-gamma-D-glutamyl-meso-2,6-diaminopimelate (R02788, EC 6.3.2.13). Catalysed by UDP-N-acetylmuramoyl-L-alanyl-D-glutamate--2,6-diaminopimelate ligase: D1013_05750.
- UDP-N-acetylmuramoyl-L-alanyl-gamma-D-glutamyl-meso-2,6-diaminopimelate => UDP-N-acetylmuramoyl-L-alanyl-D-glutamyl-6-carboxy-L-lysyl-D-alanyl-D-alanine. ATP + UDP-N-acetylmuramoyl-L-alanyl-gamma-D-glutamyl-meso-2,6-diaminopimelate + D-Alanyl-D-alanine <=> ADP + Orthophosphate + UDP-N-acetylmuramoyl-L-alanyl-D-glutamyl-6-carboxy-L-lysyl-D-alanyl-D-alanine (R04617, EC 6.3.2.10). Catalysed by UDP-N-acetylmuramoyl-tripeptide--D-alanyl-D-alanine ligase: murF (D1013_05085).
- L-Homoserine <=> L-Aspartate 4-semialdehyde. L-Homoserine + NAD+ <=> L-Aspartate 4-semialdehyde + NADH + H+ (R01773, EC 1.1.1.3). Catalysed by bifunctional aspartokinase / homoserine dehydrogenase 1: D1013_08150, D1013_05315.
- L-Homoserine <=> L-Aspartate 4-semialdehyde. L-Homoserine + NADP+ <=> L-Aspartate 4-semialdehyde + NADPH + H+ (R01775, EC 1.1.1.3). Catalysed by bifunctional aspartokinase / homoserine dehydrogenase 1: D1013_08150, D1013_05315.

Compounds on the reference map, across all species:
Acetyl-CoA; 2-Oxoglutarate; L-Lysine; L-Aspartate; L-Homoserine; 2-Oxoadipate; L-Aspartate 4-semialdehyde; N6-(L-1,3-Dicarboxypropyl)-L-lysine; LL-2,6-Diaminoheptanedioate; meso-2,6-Diaminoheptanedioate; L-2-Aminoadipate; (R)-2-Hydroxybutane-1,2,4-tricarboxylate; 4-Phospho-L-aspartate; L-2-Amino-6-oxoheptanedioate; 2,3,4,5-Tetrahydrodipicolinate; (Z)-But-1-ene-1,2,4-tricarboxylate; L-2-Aminoadipate 6-semialdehyde; N6-Acetyl-LL-2,6-diaminoheptanedioate; N-Succinyl-LL-2,6-diaminoheptanedioate; N-Succinyl-2-L-amino-6-oxoheptanedioate; UDP-N-acetylmuramoyl-L-alanyl-gamma-D-glutamyl-meso-2,6-diaminopimelate; UDP-N-acetylmuramoyl-L-alanyl-D-glutamyl-6-carboxy-L-lysyl-D-alanyl-D-alanine; alpha-Aminoadipoyl-S-acyl enzyme; N-Acetyl-L-2-amino-6-oxopimelate; L-2-Aminoadipate adenylate; Homoisocitrate; L-Pyrrolysine; LysW-gamma-L-alpha-aminoadipate; LysW-gamma-L-alpha-aminoadipyl 6-phosphate; LysW-gamma-L-alpha-aminoadipate 6-semialdehyde; LysW-gamma-L-lysine; (2S,4S)-4-Hydroxy-2,3,4,5-tetrahydrodipicolinate; (2R,3R)-3-Methylornithine; (2R,3R)-3-Methylornithinyl-N6-lysine; (2R,3R)-3-Methylglutamyl-5-semialdehyde-N6-lysine

This pathway is Lysine biosynthesis - Euzebyella marina.
KEGG pathway emar00300
Class: Metabolism > Amino acid metabolism

Modules complete in this genome:
- Lysine biosynthesis, DAP aminotransferase pathway, aspartate => lysine (M00527)

Related pathways:
- Glycolysis / Gluconeogenesis; Citrate cycle (TCA cycle); Alanine, aspartate and glutamate metabolism; Glycine, serine and threonine metabolism; Lysine degradation; Peptidoglycan biosynthesis; Pyruvate metabolism
